Virion - Rotavirus - Malurus melanocephalus (red-backed fairy wren)
KEGG pathway mmea03271
Organism: Malurus melanocephalus (red-backed fairy wren) (Eukaryotes > Animals > Birds > Passeriformes)
The steps and any description are KEGG's general ones. This genome's genes are matched to them by orthology.
Class: Genetic Information Processing > Information processing in viruses

Genes:
* ITGA2 (130585879): integrin alpha-2 [K06481]
* ITGB1 (130579596): integrin beta-1 isoform X1 [K05719]
